PlantSEED subsystem: Folate biosynthesis

Organism: Spirodela polyrhiza. PlantSEED functional roles with their genes and reactions; genes were assigned by protein similarity to curated Arabidopsis enzymes.

GTP cyclohydrolase I (EC 3.5.4.16) type 1
  genes: Spipo13G0029100
  H2O + GTP => Formate + H+ + 7,8-Dihydroneopterin 3'-triphosphate
Dihydroneopterin triphosphate diphosphatase (EC 3.6.1.n4)
  genes: Spipo14G0037000
  H2O + 7,8-Dihydroneopterin 3'-triphosphate => PPi + H+ + Dihydroneopterin phosphate
Dihydroneopterin aldolase (EC 4.1.2.25)
  genes: Spipo8G0054000
  Dihydroneopterin <=> Glycolaldehyde + 6-hydroxymethyl dihydropterin
2-amino-4-hydroxy-6-hydroxymethyldihydropteridine pyrophosphokinase (EC 2.7.6.3)
  genes: Spipo9G0067100
  ATP + 6-hydroxymethyl dihydropterin <=> AMP + H+ + 2-Amino-4-hydroxy-6-hydroxymethyl-7-8-dihydropteridinediphosphate
Dihydropteroate synthase (EC 2.5.1.15)
  genes: Spipo9G0067100
  ABEE + 2-Amino-4-hydroxy-6-hydroxymethyl-7-8-dihydropteridinediphosphate => PPi + Dihydropteroate
Dihydrofolate synthase (EC 6.3.2.12)
  genes: Spipo14G0021500
  ATP + L-Glutamate + Dihydropteroate <=> ADP + Phosphate + H+ + Dihydrofolate
Dihydrofolate reductase (EC 1.5.1.3)
  genes: Spipo19G0010200
  NADP + Tetrahydrofolate <=> NADPH + H+ + Dihydrofolate
Para-aminobenzoate synthase, amidotransferase component (EC 2.6.1.85)
  genes: Spipo0G0165600, Spipo12G0060300
  L-Glutamine + Chorismate <=> L-Glutamate + ADC
Para-aminobenzoate synthase, aminase component (EC 2.6.1.85)
  genes: Spipo0G0165600, Spipo12G0060300
  L-Glutamine + Chorismate <=> L-Glutamate + ADC
Folylpolyglutamate synthase (EC 6.3.2.17)
  genes: Spipo6G0074700, Spipo27G0015800
  ATP + L-Glutamate + Tetrahydrofolate <=> ADP + Phosphate + H+ + THF-L-glutamate
Methenyltetrahydrofolate cyclohydrolase (EC 3.5.4.9)
  genes: Spipo3G0010900, Spipo0G0185800, Spipo3G0037500, Spipo1G0066200
  H2O + 5-10-Methenyltetrahydrofolate <=> H+ + 10-Formyltetrahydrofolate
  H2O + CPD-5727 <=> FORMYL-THF-GLU-N
Formate--tetrahydrofolate ligase (EC 6.3.4.3)
  genes: Spipo15G0042900
  ATP + Formate + Tetrahydrofolate <=> ADP + Phosphate + 10-Formyltetrahydrofolate
  ADP + Phosphate + FORMYL-THF-GLU-N <=> ATP + Formate + THF-GLU-N
10-Formyltetrahydrofolate transport
  genes: Spipo2G0051900, Spipo2G0014900
  10-Formyltetrahydrofolate [inside] <=> 10-Formyltetrahydrofolate [outside]
Serine hydroxymethyltransferase (EC 2.1.2.1)
  genes: Spipo2G0125300, Spipo0G0024200, Spipo7G0041200, Spipo0G0096900, Spipo13G0029600, Spipo15G0032200
  H2O + Glycine + 5-10-Methylenetetrahydrofolate <=> L-Serine + Tetrahydrofolate
Tetrahydrofolate transport
  genes: Spipo2G0051900, Spipo2G0014900
  Tetrahydrofolate [inside] <=> Tetrahydrofolate [outside]
5,10-methenyltetrahydrofolate to 5-formyltetrahydrofolate hydrolase
  genes: Spipo2G0125300, Spipo0G0024200, Spipo7G0041200, Spipo0G0096900, Spipo13G0029600, Spipo15G0032200
  H2O + 5-10-Methenyltetrahydrofolate <=> H+ + 5-Formyltetrahydrofolate
5-Formyltetrahydrofolate transport
  genes: Spipo2G0051900, Spipo2G0014900
  5-Formyltetrahydrofolate [inside] <=> 5-Formyltetrahydrofolate [outside]
Aminodeoxychorismate lyase (EC 4.1.3.38)
  genes: Spipo26G0024200, Spipo14G0018500
  ADC => Pyruvate + H+ + ABEE
UDP-glucose:p-aminobenzoate glucosyltransferase
  genes: Spipo2G0055100
  UDP-glucose + ABEE <=> UDP + p-PAPA-Glc
5-Methylenetetrahydrofolate transport
  genes: Spipo2G0051900, Spipo2G0014900
  5-10-Methylenetetrahydrofolate [inside] <=> 5-10-Methylenetetrahydrofolate [outside]
5-Methyltetrahydrofolate transport
  genes: Spipo2G0051900, Spipo2G0014900
  5-Methyltetrahydrofolate [inside] <=> 5-Methyltetrahydrofolate [outside]
5-Methylenyltetrahydrofolate transport
  genes: Spipo2G0051900, Spipo2G0014900
  5-10-Methenyltetrahydrofolate [inside] <=> 5-10-Methenyltetrahydrofolate [outside]

Class: Cofactors

MetaCyc pathways covered: folate polyglutamylation; 6-hydroxymethyl-dihydropterin diphosphate biosynthesis I; 4-aminobenzoate biosynthesis